MapMan bin: Solute transport > channels > MCU calcium uniporter complex
Species: Magnolia biondii
Database: MapMan bin assignment (PLAZA 5.0)
Identifier: 24.3.15
Parent bin: Solute transport > channels
Child terms with annotated genes: Solute transport > channels > MCU calcium uniporter complex > channel component MCU (2); Solute transport > channels > MCU calcium uniporter complex > regulator component MICU (2)

Solute transport > channels > MCU calcium uniporter complex > channel component MCU (2):
MBI03_g16307_MAGBIO MBI16_g32005_MAGBIO

Solute transport > channels > MCU calcium uniporter complex > regulator component MICU (2):
- MBI14_g41054_MAGBIO
- MBI15_g25753_MAGBIO
